One subsystem of EMBL GEMs Streptomyces vitaminophilus DSM 41686, a genome-scale metabolic model of Streptomyces vitaminophilus DSM 41686: 69 reactions and 2 genes.
The model file names no subsystems; reactions are grouped by the subsystem or pathway that their identifiers have in BiGG, VMH, KEGG or MetaCyc, so a group may be only a fragment of its pathway.

reaction | equation | compartment | EC | gene rule | PMID
4-aminobutyrate transport via diffusion (extracellular to periplasm) | 4-Aminobutanoate [extracellular space] ⇌ 4-Aminobutanoate [periplasm] | several | - | - | -
Acetoacetate transport via diffusion (extracellular to periplasm) | Acetoacetate [extracellular space] ⇌ Acetoacetate [periplasm] | several | - | - | -
Acetate transport via diffusion (extracellular to periplasm) | Acetate [extracellular space] ⇌ Acetate [periplasm] | several | - | WP_018381860.1 | -
Adenine transport via diffusion (extracellular to periplasm) | Adenine [extracellular space] ⇌ Adenine [periplasm] | several | - | - | -
L-alanine transport via diffusion (extracellular to periplasm) | L-Alanine [extracellular space] ⇌ L-Alanine [periplasm] | several | - | - | -
Arsenite transport via diffusion (extracellular to periplasm) | Arsenite [extracellular space] ⇌ Arsenite [periplasm] | several | - | - | -
Beta-alanine transport via diffusion (extracellular to periplasm) | Beta-Alanine [extracellular space] ⇌ Beta-Alanine [periplasm] | several | - | - | -
Butanesulfonate transport via diffusion (extracellular to periplasm) | Butanesulfonate [extracellular space] ⇌ Butanesulfonate [periplasm] | several | - | WP_018381860.1 | -
Butyrate transport via diffusion (extracellular to periplasm) | Butyrate (n-C4:0) [extracellular space] ⇌ Butyrate (n-C4:0) [periplasm] | several | - | WP_018381860.1 | -
Calcium (Ca+2) transport via diffusion (extracellular to periplasm) | Calcium [extracellular space] ⇌ Calcium [periplasm] | several | 3.6.3.8 | WP_018381860.1 | -
Cadmium (Cd+2) transport via diffusion (extracellular to periplasm) | Cadmium [extracellular space] ⇌ Cadmium [periplasm] | several | - | WP_018381860.1 | -
L-Cysteinylglycine transport via diffusion (extracellular to periplasm) | Cys-Gly [extracellular space] ⇌ Cys-Gly [periplasm] | several | - | - | -
Chloride (Cl-1) transport via diffusion (extracellular to periplasm) | Chloride [extracellular space] ⇌ Chloride [periplasm] | several | - | WP_018381860.1 | -
CO2 transport via diffusion (extracellular to periplasm) | CO2 [extracellular space] ⇌ CO2 [periplasm] | several | - | WP_018381860.1 | -
Cobalt (Co+2) transport via diffusion (extracellular to periplasm) | Co2+ [extracellular space] ⇌ Co2+ [periplasm] | several | - | WP_018381860.1 | -
L-carnitine transport via diffusion (extracellular to periplasm) | L-Carnitine [extracellular space] ⇌ L-Carnitine [periplasm] | several | - | - | -
L-cysteine transport via diffusion (extracellular to periplasm) | L-Cysteine [extracellular space] ⇌ L-Cysteine [periplasm] | several | - | - | -
D-arabinose transport via diffusion (extracellular to periplasm) | D Arabinose [extracellular space] ⇌ D Arabinose [periplasm] | several | - | WP_026220325.1 | -
Decanoate transport via diffusion (extracellular to periplasm) | Decanoate (n-C10:0) [extracellular space] ⇌ Decanoate (n-C10:0) [periplasm] | several | - | - | -
D-serine transport via diffusion (extracellular to periplasm) | D-Serine [extracellular space] ⇌ D-Serine [periplasm] | several | - | - | -
Ethanesulfonate transport via diffusion (extracellular to periplasm) | Ethanesulfonate [extracellular space] ⇌ Ethanesulfonate [periplasm] | several | - | WP_018381860.1 | -
Ethanol transport via diffusion (extracellular to periplasm) | Ethanol [extracellular space] ⇌ Ethanol [periplasm] | several | - | WP_018381860.1 | -
Iron (II) transport via diffusion (extracellular to periplasm) | Fe2+ [extracellular space] ⇌ Fe2+ [periplasm] | several | - | WP_018381860.1 | -
Iron (III) transport via diffusion (extracellular to periplasm) | Fe3+ [extracellular space] ⇌ Fe3+ [periplasm] | several | - | WP_018381860.1 | -
Formate transport via diffusion (extracellular to periplasm) | Formate [extracellular space] ⇌ Formate [periplasm] | several | - | WP_018381860.1 | -
D-galactose transport via diffusion (extracellular to periplasm) | D-Galactose [extracellular space] ⇌ D-Galactose [periplasm] | several | - | - | -
D-galacturonate transport via diffusion (extracellular to periplasm) | D-Galacturonate [extracellular space] ⇌ D-Galacturonate [periplasm] | several | - | WP_018381860.1 | -
D-glucarate transport via diffusion (extracellular to periplasm) | D-Glucarate [extracellular space] ⇌ D-Glucarate [periplasm] | several | - | - | -
Glucose transport via diffusion (extracellular to periplasm) | D-Glucose [extracellular space] ⇌ D-Glucose [periplasm] | several | - | - | -
D-glucuronat transport via diffusion (extracellular to periplasm) | D-Glucuronate [extracellular space] ⇌ D-Glucuronate [periplasm] | several | - | WP_018381860.1 | -
Glycine betaine transport via diffusion (extracellular to periplasm) | Glycine betaine [extracellular space] ⇌ Glycine betaine [periplasm] | several | - | - | -
Glycerol transport via diffusion (extracellular to periplasm) | Glycerol [extracellular space] ⇌ Glycerol [periplasm] | several | - | WP_018381860.1 | -
Glycine transport via diffusion (extracellular to periplasm) | Glycine [extracellular space] ⇌ Glycine [periplasm] | several | - | - | -
H2O transport via diffusion (extracellular to periplasm) | H2O [extracellular space] ⇌ H2O [periplasm] | several | - | WP_018381860.1 (can also be spontaneous) | -
Hydrogen transport via diffusion (extracellular to periplasm) | H2 [extracellular space] ⇌ H2 [periplasm] | several | - | WP_018381860.1 | -
L-histidine transport via diffusion (extracellular to periplasm) | L-Histidine [extracellular space] ⇌ L-Histidine [periplasm] | several | - | - | -
Proton transport via diffusion (extracellular to periplasm) | H+ [extracellular space] ⇌ H+ [periplasm] | several | - | WP_018381860.1 | -
Hypoxanthine transport via diffusion (extracellular to periplasm) | Hypoxanthine [extracellular space] ⇌ Hypoxanthine [periplasm] | several | - | WP_018381860.1 | -
L-isoleucine transport via diffusion (extracellular to periplasm) | L-Isoleucine [extracellular space] ⇌ L-Isoleucine [periplasm] | several | - | WP_018381860.1 | -
Isethionate transport via diffusion (extracellular to periplasm) | Isethionic acid [extracellular space] ⇌ Isethionic acid [periplasm] | several | - | WP_018381860.1 | -
Potassium transport via diffusion (extracellular to periplasm) | Potassium [extracellular space] ⇌ Potassium [periplasm] | several | - | WP_018381860.1 | -
L-leucine transport via diffusion (extracellular to periplasm) | L-Leucine [extracellular space] ⇌ L-Leucine [periplasm] | several | - | WP_018381860.1 | -
L-lysine transport via diffusion (extracellular to periplasm) | L-Lysine [extracellular space] ⇌ L-Lysine [periplasm] | several | - | WP_018381860.1 | -
Methanol transport via diffusion (extracellular to periplasm) | Methanol [extracellular space] ⇌ Methanol [periplasm] | several | - | WP_018381860.1 | -
Magnesium (Mg+2) transport via diffusion (extracellular to periplasm) | Magnesium [extracellular space] ⇌ Magnesium [periplasm] | several | - | WP_018381860.1 | -
Manganese (Mn+2) transport via diffusion (extracellular to periplasm) | Mn2+ [extracellular space] ⇌ Mn2+ [periplasm] | several | - | WP_018381860.1 | -
Molybdate transport via diffusion (extracellular to periplasm) | Molybdate [extracellular space] ⇌ Molybdate [periplasm] | several | - | WP_018381860.1 | -
Methanesulfonate transport via diffusion (extracellular to periplasm) | Methanesulfonate [extracellular space] ⇌ Methanesulfonate [periplasm] | several | - | WP_018381860.1 | -
Sodium transport via diffusion (extracellular to periplasm) | Sodium [extracellular space] ⇌ Sodium [periplasm] | several | - | WP_018381860.1 | -
Ammonia transport via diffusion (extracellular to periplasm) | Ammonium [extracellular space] ⇌ Ammonium [periplasm] | several | - | WP_018381860.1 (can also be spontaneous) | -
Nickel transport via diffusion (extracellular to periplasm) | Nickel [extracellular space] ⇌ Nickel [periplasm] | several | - | WP_018381860.1 | -
Nitrite transport via diffusion (extracellular to periplasm) | Nitrite [extracellular space] ⇌ Nitrite [periplasm] | several | - | WP_018381860.1 | -
Nitrate transport via diffusion (extracellular to periplasm) | Nitrate [extracellular space] ⇌ Nitrate [periplasm] | several | - | WP_018381860.1 | -
Octanoate transport via diffusion (extracellular to periplasm) | Octanoate (n-C8:0) [extracellular space] ⇌ Octanoate (n-C8:0) [periplasm] | several | - | - | -
Phosphate transport via diffusion (extracellular to periplasm) | Phosphate [extracellular space] ⇌ Phosphate [periplasm] | several | - | WP_018381860.1 | -
Propionate transport via diffusion | Propionate (n-C3:0) [extracellular space] ⇌ Propionate (n-C3:0) [periplasm] | several | - | WP_018381860.1 | -
L-Prolinylglycine transport via diffusion (extracellular to periplasm) | L-Prolinylglycine [extracellular space] ⇌ L-Prolinylglycine [periplasm] | several | - | - | -
Putrescine transport via diffusion (extracellular to periplasm) | Putrescine [extracellular space] ⇌ Putrescine [periplasm] | several | - | - | -
Pyruvate transport via diffusion (extracellular to periplasm) | Pyruvate [extracellular space] ⇌ Pyruvate [periplasm] | several | - | WP_018381860.1 | -
Raffinose transport transport via diffusion extracellular to periplasm | Raffinose [extracellular space] ⇌ Raffinose [periplasm] | several | - | WP_026220325.1 | -
Ribose transport via diffusion (extracellular to periplasm) | D-Ribose [extracellular space] ⇌ D-Ribose [periplasm] | several | - | - | -
Salicin transport transport via diffusion extracellular to periplasm | Salicin [extracellular space] ⇌ Salicin [periplasm] | several | - | WP_026220325.1 | -
Shikimate transport via diffusion (extracellular to periplasm) | Shikimate [extracellular space] ⇌ Shikimate [periplasm] | several | - | - | -
Sulfate transport via diffusion (extracellular to periplasm) | Sulfate [extracellular space] ⇌ Sulfate [periplasm] | several | - | WP_018381860.1 | -
Sulfoaceate transport via diffusion (extracellular to periplasm) | Sulfoacetate [extracellular space] ⇌ Sulfoacetate [periplasm] | several | - | WP_018381860.1 | -
D-tartrate transport via diffusion (extracellular to periplasm) | D-tartrate [extracellular space] ⇌ D-tartrate [periplasm] | several | - | - | -
Taurine transport via diffusion (extracellular to periplasm) | Taurine [extracellular space] ⇌ Taurine [periplasm] | several | - | WP_018381860.1 | -
L-valine transport via diffusion (extracellular to periplasm) | L-Valine [extracellular space] ⇌ L-Valine [periplasm] | several | - | WP_018381860.1 | -
Zinc (Zn+2) transport via diffusion (extracellular to periplasm) | Zinc [extracellular space] ⇌ Zinc [periplasm] | several | - | WP_018381860.1 | -

Subsystem: Transport, Outer Membrane Porin